A KEGG organism pathway
Organism: Ectopseudomonas toyotomiensis (Prokaryotes > Bacteria > other Gammaproteobacteria > Ectopseudomonas)
Genes are placed on KEGG's reference pathway by orthology. The organism may not use every step.

Interactions and regulation (reference wiring, genes placed by orthology):
Key: -> activation, -| inhibition, => induced expression, =| repressed expression, --- binding, -+- dissociation, ..> indirect effect, -/- lost interaction, ... state change.
Sulfate/Thiosulfate is linked to the complex of JWV26_08770 [cysA] + cysW + cysT + cysP (relation type not given)
Orthophosphate is linked to the complex of JWV26_11125 [pstB] + pstA + JWV26_11115 [pstC] + JWV26_07435 [pstS]/JWV26_11110 [pstS]/JWV26_21435 [pstS] (relation type not given)
Nitrate/Nitrite/Cyanate is linked to the complex of JWV26_11710 [nrtC]/JWV26_13420 [nrtC]/JWV26_22615 [nrtC] + ntrB + JWV26_11720 [nrtA]/JWV26_13410 [nrtA]/JWV26_22605 [nrtA] (relation type not given)
Orthophosphoric monoester is linked to the complex of phnC/JWV26_03065 [phnC] + phnE/JWV26_03070 [phnE] + phnD/JWV26_03060 [phnD] (relation type not given)
Alkanesulfonate is linked to the complex of ssuB/JWV26_08645 [ssuB] + ssuC/JWV26_08650 [ssuC] + JWV26_08580 [ssuA]/JWV26_08655 [ssuA]/JWV26_08665 [ssuA] (relation type not given)
L-Glutamate/L-Aspartate is linked to the complex of JWV26_07650 [gltL] + JWV26_07640 [gltJ] + JWV26_07645 [gltK] + JWV26_07635 [gltI] (relation type not given)
Fe3+ is linked to the complex of JWV26_03815 [afuC] + JWV26_12385 [afuB] + JWV26_12380 [afuA] (relation type not given)
Molybdate is linked to the complex of modC + modB + modA (relation type not given)
L-Cystine is linked to the complex of yecC + tcyL + tcyJ (relation type not given)
L-Amino acid is linked to the complex of JWV26_04595 [aapP] + JWV26_04600 [aapM] + JWV26_04605 [aapQ] + JWV26_04610 [aapJ] (relation type not given)
Putrescine is linked to the complex of JWV26_12485 [potI] + potA + JWV26_07320 [potF] group (JWV26_07320 [potF], JWV26_10815 [potF], JWV26_12440 [potF], JWV26_12460 [potF], JWV26_12465 [potF], JWV26_12470 [potF], JWV26_21950 [potF]) + JWV26_12480 [potH] (relation type not given)
L-Arginine/L-Ornithine is linked to the complex of JWV26_19125 [aotP] + JWV26_19115 [aotQ] + JWV26_19120 [aotM] + JWV26_19110 [aotJ] (relation type not given)
Maltose/Maltodextrin is linked to ugpC/JWV26_02440 [msmX] (relation type not given)
Betaine/Choline/L-Proline is linked to the complex of JWV26_13085 [proV] + JWV26_13080 [proW] + choX group (choX, JWV26_11790 [proX], JWV26_13070 [proX], JWV26_13075 [proX], JWV26_13090 [proX]) (relation type not given)
Galactose oligosaccharide/Cyclomaltodextrin/Maltodextrin is linked to ugpC/JWV26_02440 [msmX] (relation type not given)
L-Lysine/L-Arginine/L-Ornithine is linked to the complex of JWV26_08315 [putative lysine/arginine/ornithine/histidine/octopine transport system permease protein] + JWV26_08305 [putative lysine/arginine/ornithine/histidine/octopine transport system ATP-binding protein] + JWV26_08320 [putative lysine/arginine/ornithine/histidine/octopine transport system permease protein] + JWV26_08310 [putative lysine/arginine/ornithine/histidine/octopine transport system substrate-binding protein] (relation type not given)
L-Valine/L-Leucine/L-Isoleucine is linked to the complex of JWV26_17545 [livF] + livG + JWV26_17555 [livM] + livH + JWV26_17510 [livK]/JWV26_17565 [livK] (relation type not given)
Melibiose/Raffinose/Isomaltotriose is linked to JWV26_02440 [msmX] (relation type not given)
Mannitol/D-Sorbitol is linked to the complex of ugpC/JWV26_02440 [msmX] + JWV26_09360 [smoG] + JWV26_09355 [smoF] + JWV26_09350 [smoE] (relation type not given)
D-Methionine is linked to the complex of JWV26_09475 [metN] + JWV26_09480 [metI] + JWV26_09485 [metQ]/JWV26_23620 [metQ] (relation type not given)
Urea is linked to the complex of urtE + urtD + urtC + urtB + urtA (relation type not given)
Sucrose/Maltose/alpha,alpha-Trehalose is linked to JWV26_02440 [msmX] (relation type not given)
Dipeptide/Heme/5-Aminolevulinate is linked to the complex of JWV26_15145 [dppF] + JWV26_15150 [dppD] + JWV26_15155 [dppC] + JWV26_15160 [dppB] + JWV26_08875 [dppA] group (JWV26_08875 [dppA], JWV26_15165 [dppA], JWV26_15180 [dppA], JWV26_15185 [dppA]) (relation type not given)
alpha,alpha-Trehalose/Maltose is linked to ugpC (relation type not given)
Cellobiose is linked to JWV26_02440 [msmX] (relation type not given)
alpha-1,5-L-Arabinobiose/alpha-1,5-L-Arabinotriose/alpha-1,5-L-Arabinotetraose is linked to JWV26_02440 [msmX] (relation type not given)
Chitobiose is linked to JWV26_02440 [msmX] (relation type not given)
Phospholipid is linked to the complex of JWV26_12600 [mlaF]/JWV26_15365 [mlaF] + mlaE/JWV26_12605 [mlaE] + JWV26_15380 [mlaC] + mlaD/JWV26_12595 [mlaD] + JWV26_15385 [mlaB] (relation type not given)
D-Glucose/D-Mannose is linked to the complex of JWV26_02440 [msmX] + JWV26_02445 [gtsC] + JWV26_02450 [gtsB] + JWV26_02455 [gtsA] (relation type not given)
Adenosine/Inosine/Uridine is linked to the complex of JWV26_05570 [bmpA] + JWV26_05560 [nupC] + JWV26_05550 [nupA] + JWV26_05555 [nupB] (relation type not given)
AI-2/D-Ribose/D-Xylose is linked to JWV26_14270 [rbsB] (relation type not given)
Glycerol is linked to the complex of JWV26_23380 [glpS] + JWV26_23365 [glpQ] + JWV26_23370 [glpP] + JWV26_23355 [glpV] + JWV26_23375 [glpT] (relation type not given)

Genes:
cysP (JWV26_08555): thiosulfate ABC transporter substrate-binding protein CysP [K02048]
JWV26_08755: sulfate ABC transporter substrate-binding protein [K23163]
cysT (JWV26_08550): sulfate ABC transporter permease subunit CysT [K02046]
cysT (JWV26_08760): sulfate ABC transporter permease subunit CysT [K02046]
cysW (JWV26_08545): sulfate ABC transporter permease subunit CysW [K02047]
cysW (JWV26_08765): sulfate ABC transporter permease subunit CysW [K02047]
JWV26_08770: sulfate ABC transporter ATP-binding protein [K02045; EC 7.3.2.3]
JWV26_11720: ABC transporter substrate-binding protein [K15576]
JWV26_13410: ABC transporter substrate-binding protein [K15576]
JWV26_22605: ABC transporter substrate-binding protein [K15576]
ntrB (JWV26_11715): nitrate ABC transporter permease [K15577]
ntrB (JWV26_13415): nitrate ABC transporter permease [K15577]
ntrB (JWV26_22610): nitrate ABC transporter permease [K15577]
JWV26_11710: ABC transporter ATP-binding protein [K15578; EC 7.3.2.4]
JWV26_13420: ABC transporter ATP-binding protein [K15578; EC 7.3.2.4]
JWV26_22615: ABC transporter ATP-binding protein [K15578; EC 7.3.2.4]
JWV26_08580: sulfonate ABC transporter substrate-binding protein [K15553]
JWV26_08655: aliphatic sulfonate ABC transporter substrate-binding protein [K15553]
JWV26_08665: aliphatic sulfonate ABC transporter substrate-binding protein [K15553]
ssuC (JWV26_08570): aliphatic sulfonate ABC transporter permease SsuC [K15554]
JWV26_08650: ABC transporter permease [K15554]
ssuB (JWV26_08565): aliphatic sulfonates ABC transporter ATP-binding protein [K15555; EC 7.6.2.14]
JWV26_08645: ABC transporter ATP-binding protein [K15555; EC 7.6.2.14]
modA (JWV26_08725): molybdate ABC transporter substrate-binding protein [K02020]
modB (JWV26_08730): molybdate ABC transporter permease subunit [K02018]
modC (JWV26_08735): molybdenum ABC transporter ATP-binding protein [K02017; EC 7.3.2.5]
JWV26_12380: extracellular solute-binding protein [K02012]
JWV26_12385: iron ABC transporter permease [K02011]
JWV26_03815: ABC transporter ATP-binding protein [K02010; EC 7.2.2.7]
JWV26_07320: extracellular solute-binding protein [K11073]
JWV26_10815: polyamine ABC transporter substrate-binding protein [K11073]
JWV26_12440: polyamine ABC transporter substrate-binding protein [K11073]
JWV26_12460: extracellular solute-binding protein [K11073]
JWV26_12465: polyamine ABC transporter substrate-binding protein [K11073]
JWV26_12470: polyamine ABC transporter substrate-binding protein [K11073]
JWV26_21950: polyamine ABC transporter substrate-binding protein [K11073]
JWV26_12485: ABC transporter permease subunit [K11074]
JWV26_12480: ABC transporter permease subunit [K11075]
potA (JWV26_12475): polyamine ABC transporter ATP-binding protein [K11076; EC 7.6.2.16]
choX (JWV26_10620): choline ABC transporter substrate-binding protein [K02002]
JWV26_11790: glycine betaine ABC transporter substrate-binding protein [K02002]
JWV26_13070: glycine betaine ABC transporter substrate-binding protein [K02002]
JWV26_13075: choline ABC transporter substrate-binding protein [K02002]
JWV26_13090: ABC transporter substrate-binding protein [K02002]
choX (JWV26_13140): choline ABC transporter substrate-binding protein [K02002]
JWV26_13080: proline/glycine betaine ABC transporter permease [K02001]
JWV26_13085: glycine betaine/L-proline ABC transporter ATP-binding protein [K02000; EC 7.6.2.9]
ugpC (JWV26_09365): sn-glycerol-3-phosphate ABC transporter ATP-binding protein UgpC [K10111; EC 7.5.2.-]
JWV26_02440: ABC transporter ATP-binding protein [K10112; EC 7.5.2.-]
JWV26_09350: sugar ABC transporter substrate-binding protein [K10227]
JWV26_09355: sugar ABC transporter permease [K10228]
JWV26_09360: carbohydrate ABC transporter permease [K10229]
JWV26_15380: ABC transporter substrate-binding protein [K07323]
JWV26_12595: MCE family protein [K02067]
mlaD (JWV26_15375): outer membrane lipid asymmetry maintenance protein MlaD [K02067]
JWV26_12605: ABC transporter permease [K02066]
mlaE (JWV26_15370): lipid asymmetry maintenance ABC transporter permease subunit MlaE [K02066]
JWV26_15385: anti-sigma factor antagonist [K07122]
JWV26_12600: ATP-binding cassette domain-containing protein [K02065]
JWV26_15365: ABC transporter ATP-binding protein [K02065]
JWV26_05570: BMP family ABC transporter substrate-binding protein [K07335]
JWV26_05555: ABC transporter permease [K23535]
JWV26_05560: ABC transporter permease [K23536]
JWV26_05550: ABC transporter ATP-binding protein [K23537]
JWV26_02455: carbohydrate ABC transporter substrate-binding protein [K17315]
JWV26_02450: sugar ABC transporter permease [K17316]
JWV26_02445: carbohydrate ABC transporter permease [K17317]
JWV26_14270: substrate-binding domain-containing protein [K10439]
JWV26_23355: carbohydrate ABC transporter substrate-binding protein [K17321]
JWV26_23370: sugar ABC transporter permease [K17322]
JWV26_23365: carbohydrate ABC transporter permease [K17323]
JWV26_23380: ABC transporter ATP-binding protein [K17324]
JWV26_23375: ABC transporter ATP-binding protein [K17325]
JWV26_07435: PstS family phosphate ABC transporter substrate-binding protein [K02040]
JWV26_11110: phosphate ABC transporter substrate-binding protein PstS family protein [K02040]
JWV26_21435: phosphate ABC transporter substrate-binding/OmpA family protein [K02040]
JWV26_11115: ABC transporter permease subunit [K02037]
pstA (JWV26_11120): phosphate ABC transporter permease PstA [K02038]
JWV26_11125: phosphate ABC transporter ATP-binding protein [K02036; EC 7.3.2.1]
JWV26_03060: putative selenate ABC transporter substrate-binding protein [K02044]
phnD (JWV26_19265): phosphonate ABC transporter substrate-binding protein [K02044]
JWV26_03070: ABC transporter permease [K02042]
phnE (JWV26_03075): phosphonate ABC transporter, permease protein PhnE [K02042]
phnE (JWV26_19270): phosphonate ABC transporter, permease protein PhnE [K02042]
JWV26_03065: phosphonate ABC transporter ATP-binding protein [K02041; EC 7.3.2.2]
phnC (JWV26_19260): phosphonate ABC transporter ATP-binding protein [K02041; EC 7.3.2.2]
JWV26_07635: glutamate/aspartate ABC transporter substrate-binding protein [K10001]
JWV26_07645: ABC transporter permease subunit [K10002]
JWV26_07640: amino acid ABC transporter permease [K10003]
JWV26_07650: amino acid ABC transporter ATP-binding protein [K10004; EC 7.4.2.1]
JWV26_04610: amino acid ABC transporter substrate-binding protein [K09969]
JWV26_04605: amino acid ABC transporter permease [K09970]
JWV26_04600: amino acid ABC transporter permease [K09971]
JWV26_04595: amino acid ABC transporter ATP-binding protein [K09972; EC 7.4.2.1]
tcyJ (JWV26_23630): cystine ABC transporter substrate-binding protein [K02424]
tcyL (JWV26_23635): cystine ABC transporter permease [K10009]
yecC (JWV26_23640): L-cystine ABC transporter ATP-binding protein YecC [K10010; EC 7.4.2.1]
JWV26_19110: ABC transporter substrate-binding protein [K10022]
JWV26_19120: ABC transporter permease [K10023]
JWV26_19115: ABC transporter permease [K10024]
JWV26_19125: ATP-binding cassette domain-containing protein [K10025; EC 7.4.2.1]
JWV26_08310: ABC transporter substrate-binding protein [K23055]
JWV26_08315: ABC transporter permease [K23056]
JWV26_08320: ABC transporter permease [K23057]
JWV26_08305: ABC transporter ATP-binding protein [K23058; EC 7.4.2.1]
JWV26_17510: ABC transporter substrate-binding protein [K01999]
JWV26_17565: branched-chain amino acid ABC transporter substrate-binding protein [K01999]
livH (JWV26_17560): high-affinity branched-chain amino acid ABC transporter permease LivH [K01997]
JWV26_17555: high-affinity branched-chain amino acid ABC transporter permease LivM [K01998]
livG (JWV26_17550): high-affinity branched-chain amino acid ABC transporter ATP-binding protein LivG [K01995]
JWV26_17545: ATP-binding cassette domain-containing protein [K01996]
JWV26_09485: MetQ/NlpA family ABC transporter substrate-binding protein [K02073]
JWV26_23620: MetQ/NlpA family ABC transporter substrate-binding protein [K02073]
JWV26_09480: ABC transporter permease [K02072]
JWV26_09475: methionine ABC transporter ATP-binding protein [K02071]
urtA (JWV26_14410): urea ABC transporter substrate-binding protein [K11959]
urtA (JWV26_14935): urea ABC transporter substrate-binding protein [K11959]
urtB (JWV26_14405): urea ABC transporter permease subunit UrtB [K11960]
urtB (JWV26_14940): urea ABC transporter permease subunit UrtB [K11960]
urtC (JWV26_14400): urea ABC transporter permease subunit UrtC [K11961]
urtC (JWV26_14945): urea ABC transporter permease subunit UrtC [K11961]
urtD (JWV26_14395): urea ABC transporter ATP-binding protein UrtD [K11962]
urtD (JWV26_14950): urea ABC transporter ATP-binding protein UrtD [K11962]
urtE (JWV26_14390): urea ABC transporter ATP-binding subunit UrtE [K11963]
urtE (JWV26_14955): urea ABC transporter ATP-binding subunit UrtE [K11963]
JWV26_08875: ABC transporter substrate-binding protein [K12368]
JWV26_15165: ABC transporter substrate-binding protein [K12368]
JWV26_15180: ABC transporter substrate-binding protein [K12368]
JWV26_15185: ABC transporter substrate-binding protein [K12368]
JWV26_15160: ABC transporter permease subunit [K12369]
JWV26_15155: ABC transporter permease subunit [K12370]
JWV26_15150: ABC transporter ATP-binding protein [K12371]
JWV26_15145: ABC transporter ATP-binding protein [K12372]
JWV26_23270: ABC transporter substrate-binding protein [K13893]

The pathway described above: ABC transporters - Ectopseudomonas toyotomiensis
KEGG pathway pty02010
Class: Environmental Information Processing > Membrane transport
